Organism: Lonicera japonica
Source: MapMan bin assignment (PLAZA 5.0)

Non-photorespiratory (5):
Lj5C26G2, Lj5A213T89, Lj7A653T48, Lj9A321T83, Lj4P233T12

Cysteine (10):
Lj1C888T3, Lj1C888T4, Lj2P259T13, Lj3A734T59, Lj4A232T48, Lj4C309G3, Lj5A47T39, Lj6A608T68, Lj7C477G7, Lj8P177T19

Glycine (3):
Lj6C380T12, Lju912A1T31, Lj9A303T72

MapMan bin: Amino acid metabolism > biosynthesis > serine family
Identifier: 4.1.4
Parent bin: Amino acid metabolism > biosynthesis
Child terms with annotated genes: Amino acid metabolism > biosynthesis > serine family > non-photorespiratory serine (5); Amino acid metabolism > biosynthesis > serine family > cysteine (10); Amino acid metabolism > biosynthesis > serine family > glycine (3)
